L-arginine biosynthesis in Parahaliea maris

Class: Amino-acid biosynthesis. Proteins placed by automatic annotation (unreviewed entries).

Sub-pathway: N(2)-acetyl-L-ornithine from L-glutamate
Step 1 of 4: amino-acid N-acetyltransferase (EC 2.3.1.1). Genes: argA (FV139_08460, A0A5C9A114)
  L-glutamate + acetyl-CoA = N-acetyl-L-glutamate + CoA + H(+) [RHEA:24292]
Step 1 of 4: amino-acid N-acetyltransferase (EC 2.3.1.1); glutamate N-acetyltransferase (EC 2.3.1.35). Genes: argJ (FV139_02150, A0A5C9AAI9)
  L-glutamate + acetyl-CoA = N-acetyl-L-glutamate + CoA + H(+) [RHEA:24292]
  N(2)-acetyl-L-ornithine + L-glutamate = N-acetyl-L-glutamate + L-ornithine [RHEA:15349]
Step 2 of 4: acetylglutamate kinase (EC 2.7.2.8). Genes: argB (FV139_09160, A0A5C8ZZ80)
  N-acetyl-L-glutamate + ATP = N-acetyl-L-glutamyl 5-phosphate + ADP [RHEA:14629]
Step 3 of 4: N-acetyl-gamma-glutamyl-phosphate reductase (EC 1.2.1.38). Genes: argC (FV139_20655, A0A5C8ZMX6)
  N-acetyl-L-glutamate 5-semialdehyde + phosphate + NADP(+) = N-acetyl-L-glutamyl 5-phosphate + NADPH + H(+) [RHEA:21588]
Step 4 of 4: acetylornithine transaminase (EC 2.6.1.11). Genes: argD (FV139_19285, A0A5C8ZQB0)
  N(2)-acetyl-L-ornithine + 2-oxoglutarate = N-acetyl-L-glutamate 5-semialdehyde + L-glutamate [RHEA:18049]

Sub-pathway: carbamoyl phosphate from bicarbonate
Step 1 of 1: carbamoyl-phosphate synthase (glutamine-hydrolyzing) (EC 6.3.5.5). Genes: carA (FV139_03195, A0A5C9AA22)
  hydrogencarbonate + L-glutamine + 2 ATP + H2O = carbamoyl phosphate + L-glutamate + 2 ADP + phosphate + 2 H(+) [RHEA:18633]
  L-glutamine + H2O = L-glutamate + NH4(+) [RHEA:15889]
Step 1 of 1: carbamoyl-phosphate synthase (glutamine-hydrolyzing) (EC 6.3.5.5); carbamoyl-phosphate synthase (ammonia) (EC 6.3.4.16). Genes: carB (FV139_03190, A0A5C9A8N5)
  hydrogencarbonate + L-glutamine + 2 ATP + H2O = carbamoyl phosphate + L-glutamate + 2 ADP + phosphate + 2 H(+) [RHEA:18633]
  hydrogencarbonate + NH4(+) + 2 ATP = carbamoyl phosphate + 2 ADP + phosphate + 2 H(+) [RHEA:18029]

Sub-pathway: L-arginine from L-ornithine and carbamoyl phosphate
Step 2 of 3: argininosuccinate synthase (EC 6.3.4.5). Genes: argG (FV139_02765, A0A5C9A9Z9)
  L-citrulline + L-aspartate + ATP = 2-(N(omega)-L-arginino)succinate + AMP + diphosphate + H(+) [RHEA:10932]
Step 3 of 3: argininosuccinate lyase (EC 4.3.2.1). Genes: argH (FV139_11670, A0A5C9A2L3)
  2-(N(omega)-L-arginino)succinate = fumarate + L-arginine [RHEA:24020]
